Pathway: Glycerophospholipid metabolism - Altererythrobacter sp. B11
KEGG pathway alb00564
Organism: Altererythrobacter sp. B11 (Prokaryotes > Bacteria > Alphaproteobacteria > Altererythrobacter)
The steps and any description are KEGG's general ones. This genome's genes are matched to them by orthology.
Class: Metabolism > Lipid metabolism

## Phosphatidylcholine (PC) biosynthesis, PE => PC (module M00091, complete in this genome)
1. Phosphatidylethanolamine => Phosphatidyl-N-methylethanolamine. S-Adenosyl-L-methionine + Phosphatidylethanolamine <=> S-Adenosyl-L-homocysteine + Phosphatidyl-N-methylethanolamine (R02056, EC 2.1.1.17). Catalysed by phosphatidylethanolamine/phosphatidyl-N-methylethanolamine N-methyltransferase: AEB_P3313.
2. Phosphatidyl-N-methylethanolamine => Phosphatidyl-N-dimethylethanolamine. S-Adenosyl-L-methionine + Phosphatidyl-N-methylethanolamine <=> S-Adenosyl-L-homocysteine + Phosphatidyl-N-dimethylethanolamine (R03424, EC 2.1.1.71). Catalysed by phosphatidylethanolamine/phosphatidyl-N-methylethanolamine N-methyltransferase: AEB_P3313.
3. Phosphatidyl-N-dimethylethanolamine => Phosphatidylcholine. S-Adenosyl-L-methionine + Phosphatidyl-N-dimethylethanolamine <=> S-Adenosyl-L-homocysteine + Phosphatidylcholine (R01320, EC 2.1.1.71). Catalysed by phosphatidylethanolamine/phosphatidyl-N-methylethanolamine N-methyltransferase: AEB_P3313.

## Phosphatidylethanolamine (PE) biosynthesis, PA => PS => PE (module M00093, complete in this genome)
1. Phosphatidate => CDP-diacylglycerol. CTP + Phosphatidate <=> Diphosphate + CDP-diacylglycerol (R01799, EC 2.7.7.41). Catalysed by phosphatidate cytidylyltransferase: AEB_P2766.
2. CDP-diacylglycerol => Phosphatidylserine. CDP-diacylglycerol + L-Serine <=> CMP + Phosphatidylserine (R01800, EC 2.7.8.8). Catalysed by CDP-diacylglycerol---serine O-phosphatidyltransferase: AEB_P2774.
3. Phosphatidylserine => Phosphatidylethanolamine. Phosphatidylserine <=> Phosphatidylethanolamine + CO2 (R02055, EC 4.1.1.65). Catalysed by phosphatidylserine decarboxylase: AEB_P3316, AEB_P3146, AEB_P2775.

## Further reactions
* Phosphatidylcholine => Choline phosphate + 1,2-Diacyl-sn-glycerol. Phosphatidylcholine + H2O <=> 1,2-Diacyl-sn-glycerol + Choline phosphate (R01312, EC 3.1.4.3). Catalysed by phospholipase C: AEB_P1101.
* Phosphatidylcholine => 1-Acyl-sn-glycero-3-phosphocholine. Phosphatidylcholine + H2O <=> 1-Acyl-sn-glycero-3-phosphocholine + Fatty acid (R01315, EC 3.1.1.4). Catalysed by phospholipase A1/A2: AEB_P2585.
* Phosphatidylcholine => 2-Acyl-sn-glycero-3-phosphocholine. Phosphatidylcholine + H2O <=> 2-Acyl-sn-glycero-3-phosphocholine + Fatty acid (R01316, EC 3.1.1.32). Catalysed by phospholipase A1/A2: AEB_P2585.
* sn-Glycero-3-phosphocholine => sn-Glycerol 3-phosphate + Choline. sn-Glycero-3-phosphocholine + H2O <=> Choline + sn-Glycerol 3-phosphate (R01030, EC 3.1.4.46). Catalysed by glycerophosphoryl diester phosphodiesterase: AEB_P3406, AEB_P3408.
* sn-Glycerol 3-phosphate <=> Glycerone phosphate. sn-Glycerol 3-phosphate + NAD+ <=> Glycerone phosphate + NADH + H+ (R00842, EC 1.1.1.94). Catalysed by glycerol-3-phosphate dehydrogenase (NAD(P)+): AEB_P1363.
* 1-Acyl-sn-glycerol 3-phosphate => Phosphatidate. Phosphatidate + CoA <=> 1-Acyl-sn-glycerol 3-phosphate + Acyl-CoA (R02241, EC 2.3.1.51). Catalysed by 1-acyl-sn-glycerol-3-phosphate acyltransferase: AEB_P0949.
* sn-Glycerol 3-phosphate <=> Glycerone phosphate. sn-Glycerol 3-phosphate + NADP+ <=> Glycerone phosphate + NADPH + H+ (R00844, EC 1.1.1.94). Catalysed by glycerol-3-phosphate dehydrogenase (NAD(P)+): AEB_P1363.
* sn-Glycerol 3-phosphate => 1-Acyl-sn-glycerol 3-phosphate. Acyl phosphate + sn-Glycerol 3-phosphate <=> 1-Acyl-sn-glycerol 3-phosphate + Orthophosphate (R12241, EC 2.3.1.275). Catalysed by acyl phosphate:glycerol-3-phosphate acyltransferase: AEB_P1972.
* Phosphatidylserine => 2-Acyl-sn-glycero-3-phosphoserine. Phosphatidylserine + H2O <=> 2-Acyl-sn-glycero-3-phosphoserine + Fatty acid (R04034, EC 3.1.1.32). Catalysed by phospholipase A1/A2: AEB_P2585.
* Phosphatidylethanolamine => Ethanolamine phosphate + 1,2-Diacyl-sn-glycerol. Phosphatidylethanolamine + H2O <=> 1,2-Diacyl-sn-glycerol + Ethanolamine phosphate (R02052, EC 3.1.4.3). Catalysed by phospholipase C: AEB_P1101.
* Phosphatidylethanolamine => 1-Acyl-sn-glycero-3-phosphoethanolamine. Phosphatidylethanolamine + H2O <=> 1-Acyl-sn-glycero-3-phosphoethanolamine + Fatty acid (R02053, EC 3.1.1.4). Catalysed by phospholipase A1/A2: AEB_P2585.
* sn-Glycero-3-phosphoethanolamine => Ethanolamine + sn-Glycerol 3-phosphate. sn-Glycero-3-phosphoethanolamine + H2O <=> Ethanolamine + sn-Glycerol 3-phosphate (R01470, EC 3.1.4.46). Catalysed by glycerophosphoryl diester phosphodiesterase: AEB_P3406, AEB_P3408.
* Phosphatidylethanolamine => 2-Acyl-sn-glycero-3-phosphoethanolamine. Phosphatidylethanolamine + H2O <=> 2-Acyl-sn-glycero-3-phosphoethanolamine + Fatty acid (R02054, EC 3.1.1.32). Catalysed by phospholipase A1/A2: AEB_P2585.
* CDP-diacylglycerol => Phosphatidylglycerophosphate. CDP-diacylglycerol + sn-Glycerol 3-phosphate <=> CMP + Phosphatidylglycerophosphate (R01801, EC 2.7.8.5). Catalysed by CDP-diacylglycerol---glycerol-3-phosphate 3-phosphatidyltransferase: AEB_P2738.
* Phosphatidylglycerol => 1,2-Diacyl-sn-glycerol + 1,2-Diacyl-sn-glycerol. Phosphatidylglycerol + H2O <=> 1,2-Diacyl-sn-glycerol + sn-Glycerol 3-phosphate (R02027, EC 3.1.4.3). Catalysed by phospholipase C: AEB_P1101.
* Phosphatidylglycerol => Cardiolipin. 2 Phosphatidylglycerol <=> Cardiolipin + Glycerol (R07390, EC 2.7.8.-). Catalysed by cardiolipin synthase A/B: AEB_P2637.
* Phosphatidylglycerol => Cardiolipin. Phosphatidylglycerol + Phosphatidylethanolamine <=> Cardiolipin + Ethanolamine (R11062, EC 2.7.8.-). Catalysed by cardiolipin synthase C: AEB_P3096.

## Other genes on the map
* AEB_P3298: lysophospholipase [K01048; EC 3.1.1.5]

## Modules complete in this genome
* Phosphatidylcholine (PC) biosynthesis, PE => PC (M00091)
* Phosphatidylethanolamine (PE) biosynthesis, PA => PS => PE (M00093)
